D-serine metabolism

Organism: Eutrema salsugineum
Source: EsalsugineumCyc enzyme list, placed on PMN pathways by enzyme name (computationally predicted pathway/genome database)

Steps:
1. L-serine <=> D-serine (EC 5.1.1.10, 5.1.1.18; 5.1.1.18-RXN)
   enzyme: serine racemase, encoded by THHALV10028795M.G
[D-serine degradation]
2. D-serine => 2-aminoprop-2-enoate + H2O (RXN-15581)
   enzyme: D-serine ammonia-lyase (pyruvate-forming), encoded by THHALV10028795M.G
3. 2-aminoprop-2-enoate => 2-iminopropanoate (RXN-15124; spontaneous)
4. 2-iminopropanoate + H2O => pyruvate + ammonium (EC 3.5.99.10; RXN-15127; spontaneous)
   enzyme: 2-iminopropanoate deaminase, encoded by THHALV10021595M.G

Genes (2): THHALV10028795M.G, THHALV10021595M.G

Identifier: PWY-6196
Synonyms: serine racemization; D serine biosynthesis
Pathway class: D-Amino Acid Degradation; Other Amino Acid Biosynthesis
Sub-pathways: D-serine degradation
Linked pathways: L-serine -> L-serine biosynthesis I
Evidence in the reference record: experimental
References: PMID 19249065

Summary (from the reference record of this pathway):
D-Amino acids are synthesized by amino acid racemases that catalyze the racemization of L- and D-amino acids, and a number of the enzymes such as alanine, aspartate, glutamate, serine, and phenylalanine racemase have been isolated and their genes cloned from microorganisms. Serine racemase is a unique enzyme discovered in eukaryotes, which requires pyridoxal 5-phosphate (PLP) as a coenzyme [PMID 19249065]. In plants, a number of D-amino acids such as D-alanine, D-aspartate, and D-glutamate were detected in pea seedlings barley grain, blossoms of hops and tobacco leaves.
